Organism: Vespula pensylvanica. Proteins placed by automatic annotation (unreviewed entries).

Sub-pathway: protein N(6)-(lipoyl)lysine from octanoyl-[acyl-carrier-protein]
Step 1 of 2: lipoyl(octanoyl) transferase (EC 2.3.1.181). Genes: H0235_008832 (A0A834P0R1)
  octanoyl-[ACP] + L-lysyl-[protein] = N(6)-octanoyl-L-lysyl-[protein] + holo-[ACP] + H(+) [RHEA:17665]
Step 2 of 2: lipoyl synthase (EC 2.8.1.8). Genes: H0235_003177 (A0A834PBE2)
  [[Fe-S] cluster scaffold protein carrying a second [4Fe-4S](2+) cluster] + N(6)-octanoyl-L-lysyl-[protein] + 2 oxidized [2Fe-2S]-[ferredoxin] + 2 S-adenosyl-L-methionine + 4 H(+) = [[Fe-S] cluster scaffold protein] + N(6)-[(R)-dihydrolipoyl]-L-lysyl-[protein] + 4 Fe(3+) + 2 hydrogen sulfide + 2 5'-deoxyadenosine + 2 L-methionine + 2 reduced [2Fe-2S]-[ferredoxin] [RHEA:16585]

Pathway: protein lipoylation via endogenous pathway (protein modification) in Vespula pensylvanica.
